Pathway: Glycerophospholipid metabolism - Brevundimonas pondensis
KEGG pathway bpon00564
Organism: Brevundimonas pondensis (Prokaryotes > Bacteria > Alphaproteobacteria > Brevundimonas)
Derived from the reference map by orthology, which does not show that the pathway is active here.
Class: Metabolism > Lipid metabolism

[Reactions]
  Phosphatidate => CDP-diacylglycerol. CTP + Phosphatidate <=> Diphosphate + CDP-diacylglycerol (R01799, EC 2.7.7.41). Catalysed by phosphatidate cytidylyltransferase: IFE19_09110.
  sn-Glycero-3-phosphocholine => sn-Glycerol 3-phosphate + Choline. sn-Glycero-3-phosphocholine + H2O <=> Choline + sn-Glycerol 3-phosphate (R01030, EC 3.1.4.46). Catalysed by glycerophosphoryl diester phosphodiesterase: IFE19_11530.
  sn-Glycerol 3-phosphate <=> Glycerone phosphate. sn-Glycerol 3-phosphate + NAD+ <=> Glycerone phosphate + NADH + H+ (R00842, EC 1.1.1.94). Catalysed by glycerol-3-phosphate dehydrogenase (NAD(P)+): IFE19_16345.
  1-Acyl-sn-glycerol 3-phosphate => Phosphatidate. Phosphatidate + CoA <=> 1-Acyl-sn-glycerol 3-phosphate + Acyl-CoA (R02241, EC 2.3.1.51). Catalysed by 1-acyl-sn-glycerol-3-phosphate acyltransferase: IFE19_00865, IFE19_07950.
  sn-Glycerol 3-phosphate <=> Glycerone phosphate. sn-Glycerol 3-phosphate + NADP+ <=> Glycerone phosphate + NADPH + H+ (R00844, EC 1.1.1.94). Catalysed by glycerol-3-phosphate dehydrogenase (NAD(P)+): IFE19_16345.
  sn-Glycerol 3-phosphate => 1-Acyl-sn-glycerol 3-phosphate. Acyl phosphate + sn-Glycerol 3-phosphate <=> 1-Acyl-sn-glycerol 3-phosphate + Orthophosphate (R12241, EC 2.3.1.275). Catalysed by acyl phosphate:glycerol-3-phosphate acyltransferase: plsY (IFE19_07985).
  sn-Glycero-3-phosphoethanolamine => Ethanolamine + sn-Glycerol 3-phosphate. sn-Glycero-3-phosphoethanolamine + H2O <=> Ethanolamine + sn-Glycerol 3-phosphate (R01470, EC 3.1.4.46). Catalysed by glycerophosphoryl diester phosphodiesterase: IFE19_11530.
  2-Acyl-sn-glycero-3-phosphoethanolamine => Phosphatidylethanolamine. Acyl-[acyl-carrier protein] + 2-Acyl-sn-glycero-3-phosphoethanolamine <=> Acyl-carrier protein + Phosphatidylethanolamine (R04864, EC 2.3.1.40). Catalysed by acyl-[acyl-carrier-protein]-phospholipid O-acyltransferase / long-chain-fatty-acid--[acyl-carrier-protein] ligase: IFE19_08210.
  CDP-diacylglycerol => Phosphatidylglycerophosphate. CDP-diacylglycerol + sn-Glycerol 3-phosphate <=> CMP + Phosphatidylglycerophosphate (R01801, EC 2.7.8.5). Catalysed by CDP-diacylglycerol---glycerol-3-phosphate 3-phosphatidyltransferase: pgsA (IFE19_02265).

[Other genes on the map]
  IFE19_17440: alpha/beta hydrolase [K01048; EC 3.1.1.5]
